# Purine metabolism - Lonsdalea britannica
KEGG pathway lbq00230
Organism: Lonsdalea britannica (Prokaryotes > Bacteria > Enterobacteria > Lonsdalea)
The steps and any description are KEGG's general ones. This genome's genes are matched to them by orthology.
Class: Metabolism > Nucleotide metabolism

[Adenine ribonucleotide degradation, AMP => Urate (module M00958, complete in this genome)]
1) AMP => IMP. Reaction R00181. No gene is listed for this step.
2) IMP => Inosine. IMP + H2O <=> Inosine + Orthophosphate (R01126, EC 3.1.3.5, 3.1.3.-). Catalysed by 5'-nucleotidase / UDP-sugar diphosphatase: ushA (CKQ53_09890); GMP/IMP 5'-nucleotidase: CKQ53_03760.
3) From the substrate of step 1: AMP => Adenosine. AMP + H2O <=> Adenosine + Orthophosphate (R00183, EC 3.1.3.5). Catalysed by 5'-nucleotidase / UDP-sugar diphosphatase: ushA.
4) Adenosine => Inosine. Adenosine + H2O <=> Inosine + Ammonia (R01560, EC 3.5.4.4). Catalysed by adenosine deaminase: CKQ53_13680; purine-nucleoside/S-methyl-5'-thioadenosine phosphorylase / adenosine deaminase: CKQ53_00940.
5) Inosine <=> Hypoxanthine. Inosine + Orthophosphate <=> Hypoxanthine + alpha-D-Ribose 1-phosphate (R01863, EC 2.4.2.1). Catalysed by purine-nucleoside phosphorylase: CKQ53_11660; purine-nucleoside phosphorylase: deoD (CKQ53_08015); purine-nucleoside/S-methyl-5'-thioadenosine phosphorylase / adenosine deaminase: CKQ53_00940; purine/pyrimidine-nucleoside phosphorylase: CKQ53_09480.
6) Hypoxanthine => Xanthine. Hypoxanthine + NAD+ + H2O <=> Xanthine + NADH + H+ (R01768, EC 1.17.1.4). Catalysed by xanthine dehydrogenase small subunit: xdhA (CKQ53_16420); xanthine dehydrogenase large subunit: xdhB (CKQ53_16415).
7) Xanthine => Urate. Xanthine + NAD+ + H2O <=> Urate + NADH + H+ (R02103, EC 1.17.1.4). Catalysed by xanthine dehydrogenase small subunit: xdhA; xanthine dehydrogenase large subunit: xdhB.

[Guanine ribonucleotide biosynthesis, IMP => GDP,GTP (module M00050, complete in this genome)]
1) IMP => Xanthosine 5'-phosphate. IMP + NAD+ + H2O <=> Xanthosine 5'-phosphate + NADH + H+ (R01130, EC 1.1.1.205). Catalysed by IMP dehydrogenase: CKQ53_17675.
2) Xanthosine 5'-phosphate => GMP. ATP + Xanthosine 5'-phosphate + Ammonia <=> AMP + Diphosphate + GMP (R01230, EC 6.3.5.2). Catalysed by GMP synthase (glutamine-hydrolysing): CKQ53_16695, CKQ53_17670. Alternatively: ATP + Xanthosine 5'-phosphate + L-Glutamine + H2O <=> AMP + Diphosphate + GMP + L-Glutamate (R01231, EC 6.3.5.2). Catalysed by GMP synthase (glutamine-hydrolysing): CKQ53_16695, CKQ53_17670.
3) GMP <=> GDP. ATP + GMP <=> ADP + GDP (R00332, EC 2.7.4.8). Catalysed by guanylate kinase: CKQ53_04850.
4) GDP <=> GTP. ATP + GDP <=> ADP + GTP (R00330, EC 2.7.4.6). Catalysed by nucleoside-diphosphate kinase: CKQ53_17740.

[Adenine ribonucleotide biosynthesis, IMP => ADP,ATP (module M00049, complete in this genome)]
1) IMP => N6-(1,2-Dicarboxyethyl)-AMP. GTP + IMP + L-Aspartate <=> GDP + Orthophosphate + N6-(1,2-Dicarboxyethyl)-AMP (R01135, EC 6.3.4.4). Catalysed by adenylosuccinate synthase: CKQ53_02990.
2) N6-(1,2-Dicarboxyethyl)-AMP => AMP. N6-(1,2-Dicarboxyethyl)-AMP <=> Fumarate + AMP (R01083, EC 4.3.2.2). Catalysed by adenylosuccinate lyase: CKQ53_14660.
3) AMP <=> ADP. ATP + AMP <=> 2 ADP (R00127, EC 2.7.4.3). Catalysed by adenylate kinase: CKQ53_09875.
4) ADP <=> ATP. ATP + NDP <=> ADP + Nucleoside triphosphate (R00331, EC 2.7.4.6). Catalysed by nucleoside-diphosphate kinase: CKQ53_17740.

[Deoxyribonucleotide biosynthesis, ADP/GDP/CDP/UDP => dATP/dGTP/dCTP/dUTP (module M00053, complete in this genome)]
1) ADP => dADP. dADP + Thioredoxin disulfide + H2O <=> Thioredoxin + ADP (R02017, EC 1.17.4.1). Catalysed by ribonucleoside-diphosphate reductase alpha chain: CKQ53_00585, CKQ53_09975; ribonucleoside-diphosphate reductase beta chain: nrdF (CKQ53_00590), CKQ53_09970.
2) dADP <=> dATP. ATP + dADP <=> ADP + dATP (R01137, EC 2.7.4.6). Catalysed by nucleoside-diphosphate kinase: CKQ53_17740.
3) New starting compound: GDP => dGDP. dGDP + Thioredoxin disulfide + H2O <=> GDP + Thioredoxin (R02019, EC 1.17.4.1). Catalysed by ribonucleoside-diphosphate reductase alpha chain: CKQ53_00585, CKQ53_09975; ribonucleoside-diphosphate reductase beta chain: nrdF, CKQ53_09970.
4) dGDP <=> dGTP. ATP + dGDP <=> ADP + dGTP (R01857, EC 2.7.4.6). Catalysed by nucleoside-diphosphate kinase: CKQ53_17740.
5) New starting compound: CDP => dCDP. dCDP + Thioredoxin disulfide + H2O <=> Thioredoxin + CDP (R02024, EC 1.17.4.1). Catalysed by ribonucleoside-diphosphate reductase alpha chain: CKQ53_00585, CKQ53_09975; ribonucleoside-diphosphate reductase beta chain: nrdF, CKQ53_09970.
6) dCDP => dCTP. ATP + dCDP <=> ADP + dCTP (R02326, EC 2.7.4.6). Catalysed by nucleoside-diphosphate kinase: CKQ53_17740.
7) New starting compound: UDP => dUDP. dUDP + Thioredoxin disulfide + H2O <=> Thioredoxin + UDP (R02018, EC 1.17.4.1). Catalysed by ribonucleoside-diphosphate reductase alpha chain: CKQ53_00585, CKQ53_09975; ribonucleoside-diphosphate reductase beta chain: nrdF, CKQ53_09970.
8) dUDP => dUTP. ATP + dUDP <=> ADP + dUTP (R02331, EC 2.7.4.6). Catalysed by nucleoside-diphosphate kinase: CKQ53_17740.

[Guanine ribonucleotide degradation, GMP => Urate (module M00959, complete in this genome)]
1) GMP => Guanosine. GMP + H2O <=> Guanosine + Orthophosphate (R01227, EC 3.1.3.5, 3.1.3.-). Catalysed by 5'-nucleotidase / UDP-sugar diphosphatase: ushA; GMP/IMP 5'-nucleotidase: CKQ53_03760.
2) Guanosine <=> Guanine. Guanosine + Orthophosphate <=> Guanine + alpha-D-Ribose 1-phosphate (R02147, EC 2.4.2.1). Catalysed by purine-nucleoside phosphorylase: CKQ53_11660; purine-nucleoside phosphorylase: deoD; purine-nucleoside/S-methyl-5'-thioadenosine phosphorylase / adenosine deaminase: CKQ53_00940; purine/pyrimidine-nucleoside phosphorylase: CKQ53_09480.
3) Guanine => Xanthine. Guanine + H2O <=> Xanthine + Ammonia (R01676, EC 3.5.4.3). Catalysed by guanine deaminase: guaD (CKQ53_14755).
4) Xanthine => Urate. Reaction R02103 (xdhA, xdhB), as in step 7 of module M00958.

[De novo purine biosynthesis, PRPP + glutamine => IMP (module M00048, partly present)]
1) 5-Phospho-alpha-D-ribose 1-diphosphate + L-Glutamine => 5-Phosphoribosylamine. 5-Phosphoribosylamine + Diphosphate + L-Glutamate <=> L-Glutamine + 5-Phospho-alpha-D-ribose 1-diphosphate + H2O (R01072, EC 2.4.2.14). Catalysed by amidophosphoribosyltransferase: CKQ53_16865.
2) 5-Phosphoribosylamine => 5'-Phosphoribosylglycinamide. Reaction R04144. No gene is listed for this step.
3) 5'-Phosphoribosylglycinamide => 5'-Phosphoribosyl-N-formylglycinamide. Formate + ATP + 5'-Phosphoribosylglycinamide <=> ADP + Orthophosphate + 5'-Phosphoribosyl-N-formylglycinamide (R06974, EC 6.3.1.21). Catalysed by phosphoribosylglycinamide formyltransferase 2: CKQ53_14815.
4) 5'-Phosphoribosyl-N-formylglycinamide => 2-(Formamido)-N1-(5'-phosphoribosyl)acetamidine. ATP + 5'-Phosphoribosyl-N-formylglycinamide + L-Glutamine + H2O <=> ADP + Orthophosphate + 2-(Formamido)-N1-(5'-phosphoribosyl)acetamidine + L-Glutamate (R04463, EC 6.3.5.3). Catalysed by phosphoribosylformylglycinamidine synthase: CKQ53_17850.
5) 2-(Formamido)-N1-(5'-phosphoribosyl)acetamidine => Aminoimidazole ribotide. ATP + 2-(Formamido)-N1-(5'-phosphoribosyl)acetamidine <=> ADP + Orthophosphate + Aminoimidazole ribotide (R04208, EC 6.3.3.1). Catalysed by phosphoribosylformylglycinamidine cyclo-ligase: CKQ53_10140.
6) Aminoimidazole ribotide => 5-Carboxyamino-1-(5-phospho-D-ribosyl)imidazole. ATP + Aminoimidazole ribotide + HCO3- <=> ADP + Orthophosphate + 5-Carboxyamino-1-(5-phospho-D-ribosyl)imidazole (R07404, EC 6.3.4.18). Catalysed by 5-(carboxyamino)imidazole ribonucleotide synthase: CKQ53_17380.
7) 5-Carboxyamino-1-(5-phospho-D-ribosyl)imidazole <=> 1-(5-Phospho-D-ribosyl)-5-amino-4-imidazolecarboxylate (R07405, EC 5.4.99.18). Catalysed by 5-(carboxyamino)imidazole ribonucleotide mutase: purE (CKQ53_17375).
8) 1-(5-Phospho-D-ribosyl)-5-amino-4-imidazolecarboxylate <=> 1-(5'-Phosphoribosyl)-5-amino-4-(N-succinocarboxamide)-imidazole. ATP + 1-(5-Phospho-D-ribosyl)-5-amino-4-imidazolecarboxylate + L-Aspartate <=> ADP + Orthophosphate + 1-(5'-Phosphoribosyl)-5-amino-4-(N-succinocarboxamide)-imidazole (R04591, EC 6.3.2.6). Catalysed by phosphoribosylaminoimidazole-succinocarboxamide synthase: CKQ53_10190.
9) 1-(5'-Phosphoribosyl)-5-amino-4-(N-succinocarboxamide)-imidazole <=> 1-(5'-Phosphoribosyl)-5-amino-4-imidazolecarboxamide. 1-(5'-Phosphoribosyl)-5-amino-4-(N-succinocarboxamide)-imidazole <=> Fumarate + 1-(5'-Phosphoribosyl)-5-amino-4-imidazolecarboxamide (R04559, EC 4.3.2.2). Catalysed by adenylosuccinate lyase: CKQ53_14660.
10) 1-(5'-Phosphoribosyl)-5-amino-4-imidazolecarboxamide => 1-(5'-Phosphoribosyl)-5-formamido-4-imidazolecarboxamide. 10-Formyltetrahydrofolate + 1-(5'-Phosphoribosyl)-5-amino-4-imidazolecarboxamide <=> Tetrahydrofolate + 1-(5'-Phosphoribosyl)-5-formamido-4-imidazolecarboxamide (R04560, EC 2.1.2.3). Catalysed by phosphoribosylaminoimidazolecarboxamide formyltransferase / IMP cyclohydrolase: purH (CKQ53_06290).
11) 1-(5'-Phosphoribosyl)-5-formamido-4-imidazolecarboxamide <=> IMP. IMP + H2O <=> 1-(5'-Phosphoribosyl)-5-formamido-4-imidazolecarboxamide (R01127, EC 3.5.4.10). Catalysed by phosphoribosylaminoimidazolecarboxamide formyltransferase / IMP cyclohydrolase: purH.

[Further reactions]
(S)-Allantoin <=> Allantoate. (S)-Allantoin + H2O <=> Allantoate (R02425, EC 3.5.2.5). Catalysed by allantoinase: CKQ53_01560.
D-Ribose 5-phosphate => 5-Phospho-alpha-D-ribose 1-diphosphate. ATP + D-Ribose 5-phosphate <=> AMP + 5-Phospho-alpha-D-ribose 1-diphosphate (R01049, EC 2.7.6.1). Catalysed by ribose-phosphate pyrophosphokinase: CKQ53_13945.
1-(5'-Phosphoribosyl)-5-amino-4-imidazolecarboxamide <=> 5-Amino-4-imidazolecarboxyamide. 1-(5'-Phosphoribosyl)-5-amino-4-imidazolecarboxamide + Diphosphate <=> 5-Amino-4-imidazolecarboxyamide + 5-Phospho-alpha-D-ribose 1-diphosphate (R04378, EC 2.4.2.7). Catalysed by adenine phosphoribosyltransferase: CKQ53_09850.
AMP => Adenine. AMP + H2O <=> Adenine + D-Ribose 5-phosphate (R00182, EC 3.2.2.4). Catalysed by AMP nucleosidase: CKQ53_10915; pyrimidine/purine-5'-nucleotide nucleosidase: CKQ53_09135.
Hypoxanthine => IMP. IMP + Diphosphate <=> Hypoxanthine + 5-Phospho-alpha-D-ribose 1-diphosphate (R01132, EC 2.4.2.8). Catalysed by hypoxanthine phosphoribosyltransferase: CKQ53_00535.
Adenine <=> Deoxyadenosine. Deoxyadenosine + Orthophosphate <=> Adenine + 2-Deoxy-D-ribose 1-phosphate (R02557, EC 2.4.2.1). Catalysed by purine-nucleoside phosphorylase: CKQ53_11660; purine-nucleoside phosphorylase: deoD.
dAMP <=> dADP. ATP + dAMP <=> ADP + dADP (R01547, EC 2.7.4.3). Catalysed by adenylate kinase: CKQ53_09875.
dAMP <=> Deoxyadenosine. dAMP + H2O <=> Deoxyadenosine + Orthophosphate (R02088, EC 3.1.3.5, 3.1.3.89). Catalysed by 5'-deoxynucleotidase: CKQ53_16790; 5'-nucleotidase / UDP-sugar diphosphatase: ushA.
Deoxyadenosine => Deoxyinosine. Deoxyadenosine + H2O <=> Deoxyinosine + Ammonia (R02556, EC 3.5.4.4). Catalysed by adenosine deaminase: CKQ53_13680.
Deoxyinosine <=> Hypoxanthine. Deoxyinosine + Orthophosphate <=> Hypoxanthine + 2-Deoxy-D-ribose 1-phosphate (R02748, EC 2.4.2.1). Catalysed by purine-nucleoside phosphorylase: CKQ53_11660; purine-nucleoside phosphorylase: deoD.
AMP <=> Adenine. AMP + Diphosphate <=> Adenine + 5-Phospho-alpha-D-ribose 1-diphosphate (R00190, EC 2.4.2.7). Catalysed by adenine phosphoribosyltransferase: CKQ53_09850.
Adenosine <=> Adenine. Adenosine + Orthophosphate <=> Adenine + alpha-D-Ribose 1-phosphate (R01561, EC 2.4.2.1). Catalysed by purine-nucleoside phosphorylase: CKQ53_11660; purine-nucleoside phosphorylase: deoD; purine-nucleoside/S-methyl-5'-thioadenosine phosphorylase / adenosine deaminase: CKQ53_00940; purine/pyrimidine-nucleoside phosphorylase: CKQ53_09480.
Xanthine => Xanthosine 5'-phosphate. Xanthosine 5'-phosphate + Diphosphate <=> Xanthine + 5-Phospho-alpha-D-ribose 1-diphosphate (R02142, EC 2.4.2.22, 2.4.2.8). Catalysed by hypoxanthine phosphoribosyltransferase: CKQ53_00535; xanthine phosphoribosyltransferase: CKQ53_01425.
Xanthosine 5'-phosphate => Xanthosine. Xanthosine 5'-phosphate + H2O <=> Xanthosine + Orthophosphate (R02719, EC 3.1.3.5). Catalysed by 5'-nucleotidase / UDP-sugar diphosphatase: ushA.
Xanthosine <=> Xanthine. Xanthosine + Orthophosphate <=> Xanthine + alpha-D-Ribose 1-phosphate (R02297, EC 2.4.2.1). Catalysed by purine-nucleoside phosphorylase: CKQ53_11660; purine-nucleoside phosphorylase: deoD; purine/pyrimidine-nucleoside phosphorylase: CKQ53_09480.
(S)-Allantoin <=> (R)(-)-Allantoin (R03925, EC 5.1.99.3). Catalysed by allantoin racemase: CKQ53_01565.
Allantoate => (S)-Ureidoglycine. Allantoate + H2O <=> (S)-Ureidoglycine + Ammonia + CO2 (R02423, EC 3.5.3.9). Catalysed by allantoate deiminase: CKQ53_01500.
Oxalureate => Oxamate + Carbamoyl phosphate. Carbamoyl phosphate + Oxamate <=> Orthophosphate + Oxalureate (R02937, EC 2.1.3.5). Catalysed by oxamate carbamoyltransferase: CKQ53_01550.
(S)-Ureidoglycine => Glycine + Oxalureate. (S)-Ureidoglycine + Glyoxylate <=> Glycine + Oxalureate (R10908, EC 2.6.1.112). Catalysed by (S)-ureidoglycine---glyoxylate transaminase: CKQ53_01505.
P1,P4-Bis(5'-adenosyl)tetraphosphate => ADP. P1,P4-Bis(5'-adenosyl)tetraphosphate + H2O <=> 2 ADP (R00125, EC 3.6.1.41). Catalysed by bis(5'-nucleosyl)-tetraphosphatase (symmetrical): apaH (CKQ53_02650).
ATP => AMP. ATP + H2O <=> AMP + Diphosphate (R00087, EC 3.6.1.9). Catalysed by nucleoside triphosphate diphosphatase: CKQ53_01830.
ATP => 3',5'-Cyclic AMP. ATP <=> 3',5'-Cyclic AMP + Diphosphate (R00089, EC 4.6.1.1). Catalysed by adenylate cyclase, class 1: CKQ53_03975; adenylate cyclase, class 2: CKQ53_15845.
3',5'-Cyclic AMP => AMP. 3',5'-Cyclic AMP + H2O <=> AMP (R00191, EC 3.1.4.53). Catalysed by 3',5'-cyclic-AMP phosphodiesterase: CKQ53_06800, CKQ53_08365.
ATP => dATP. ATP + Formate <=> dATP + CO2 + H2O (R11634, EC 1.1.98.6). Catalysed by ribonucleoside-triphosphate reductase (formate): CKQ53_06935.
Guanine => GMP. GMP + Diphosphate <=> Guanine + 5-Phospho-alpha-D-ribose 1-diphosphate (R01229, EC 2.4.2.22, 2.4.2.8). Catalysed by hypoxanthine phosphoribosyltransferase: CKQ53_00535; xanthine phosphoribosyltransferase: CKQ53_01425.
dGTP => dGMP. dGTP + H2O <=> dGMP + Diphosphate (R01855, EC 3.6.1.-). Catalysed by XTP/dITP diphosphohydrolase: CKQ53_02110.
dGMP <=> Deoxyguanosine. dGMP + H2O <=> Deoxyguanosine + Orthophosphate (R01968, EC 3.1.3.5, 3.1.3.89). Catalysed by 5'-deoxynucleotidase: CKQ53_16790; 5'-nucleotidase / UDP-sugar diphosphatase: ushA.
dGMP <=> dGDP. ATP + dGMP <=> ADP + dGDP (R02090, EC 2.7.4.8). Catalysed by guanylate kinase: CKQ53_04850.
N6-Succino-2-amino-2'-deoxyadenylate => dZMP. N6-Succino-2-amino-2'-deoxyadenylate <=> dZMP + Fumarate (R12851, EC 4.3.2.2). Catalysed by adenylosuccinate lyase: CKQ53_14660.
dZMP => dZDP. dZMP + ATP <=> dZDP + ADP (R12852, EC 2.7.4.8). Catalysed by guanylate kinase: CKQ53_04850.
dZDP => dZTP. dZDP + ATP <=> dZTP + ADP (R12853, EC 2.7.4.6). Catalysed by nucleoside-diphosphate kinase: CKQ53_17740.
Deoxyguanosine <=> Guanine. Deoxyguanosine + Orthophosphate <=> Guanine + 2-Deoxy-D-ribose 1-phosphate (R01969, EC 2.4.2.1). Catalysed by purine-nucleoside phosphorylase: CKQ53_11660; purine-nucleoside phosphorylase: deoD.
dGTP => Deoxyguanosine. dGTP + H2O <=> Deoxyguanosine + Triphosphate (R01856, EC 3.1.5.1). Catalysed by dGTPase: CKQ53_00425.
GTP => GMP. GTP + H2O <=> GMP + Diphosphate (R00426, EC 3.6.1.9). Catalysed by nucleoside triphosphate diphosphatase: CKQ53_01830.
GTP => Guanosine 3'-diphosphate 5'-triphosphate. ATP + GTP <=> AMP + Guanosine 3'-diphosphate 5'-triphosphate (R00429, EC 2.7.6.5). Catalysed by GTP pyrophosphokinase: CKQ53_01835; GTP diphosphokinase / guanosine-3',5'-bis(diphosphate) 3'-diphosphatase: CKQ53_04860.
Guanosine 3'-diphosphate 5'-triphosphate <=> Guanosine 3',5'-bis(diphosphate). Guanosine 3'-diphosphate 5'-triphosphate + H2O <=> Guanosine 3',5'-bis(diphosphate) + Orthophosphate (R03409, EC 3.6.1.11, 3.6.1.40). Catalysed by exopolyphosphatase / guanosine-5'-triphosphate,3'-diphosphate pyrophosphatase: CKQ53_04215, CKQ53_16670, CKQ53_17395.
Guanosine 3',5'-bis(diphosphate) <=> GDP. Guanosine 3',5'-bis(diphosphate) + H2O <=> GDP + Diphosphate (R00336, EC 3.1.7.2). Catalysed by GTP diphosphokinase / guanosine-3',5'-bis(diphosphate) 3'-diphosphatase: CKQ53_04860.
GTP => 3',5'-Cyclic GMP. GTP <=> 3',5'-Cyclic GMP + Diphosphate (R00434, EC 4.6.1.1). Catalysed by adenylate cyclase, class 1: CKQ53_03975; adenylate cyclase, class 2: CKQ53_15845.
GTP => dGTP. GTP + Formate <=> dGTP + CO2 + H2O (R11633, EC 1.1.98.6). Catalysed by ribonucleoside-triphosphate reductase (formate): CKQ53_06935.
ITP => IDP. ITP + H2O <=> IDP + Orthophosphate (R00719, EC 3.6.1.73). Catalysed by inosine/xanthosine triphosphatase: CKQ53_02845.
IDP <=> ITP. ATP + IDP <=> ADP + ITP (R00722, EC 2.7.4.6). Catalysed by nucleoside-diphosphate kinase: CKQ53_17740.
ITP => IMP. ITP + H2O <=> IMP + Diphosphate (R00720, EC 3.6.1.66). Catalysed by XTP/dITP diphosphohydrolase: CKQ53_02110; nucleoside triphosphate diphosphatase: CKQ53_01830.
ADP-ribose => D-Ribose 5-phosphate. ADP-ribose + H2O <=> AMP + D-Ribose 5-phosphate (R01054, EC 3.6.1.13, 3.6.1.-). Catalysed by ADP-ribose diphosphatase: CKQ53_06790; ADP compounds hydrolase: CKQ53_03750.
alpha-D-Ribose 1-phosphate <=> D-Ribose 5-phosphate (R01057, EC 5.4.2.2, 5.4.2.7). Catalysed by phosphoglucomutase: CKQ53_10475; phosphopentomutase: deoB (CKQ53_08010).
XTP => Xanthosine 5'-phosphate. XTP + H2O <=> Xanthosine 5'-phosphate + Diphosphate (R02720, EC 3.6.1.66). Catalysed by XTP/dITP diphosphohydrolase: CKQ53_02110.
dIDP <=> dITP. ATP + dIDP <=> ADP + dITP (R03530, EC 2.7.4.6). Catalysed by nucleoside-diphosphate kinase: CKQ53_17740.
dITP => 2'-Deoxyinosine 5'-phosphate. dITP + H2O <=> 2'-Deoxyinosine 5'-phosphate + Diphosphate (R03531, EC 3.6.1.66). Catalysed by XTP/dITP diphosphohydrolase: CKQ53_02110.
Sulfate => Adenylyl sulfate. ATP + Sulfate <=> Diphosphate + Adenylyl sulfate (R00529, EC 2.7.7.4). Catalysed by sulfate adenylyltransferase subunit 1: CKQ53_01770; sulfate adenylyltransferase subunit 2: CKQ53_01775.
Adenylyl sulfate => 3'-Phosphoadenylyl sulfate. ATP + Adenylyl sulfate <=> ADP + 3'-Phosphoadenylyl sulfate (R00509, EC 2.7.1.25). Catalysed by adenylylsulfate kinase: cysC (CKQ53_01765).

[Modules complete in this genome]
Adenine ribonucleotide biosynthesis, IMP => ADP,ATP (M00049)
Guanine ribonucleotide biosynthesis, IMP => GDP,GTP (M00050)
Deoxyribonucleotide biosynthesis, ADP/GDP/CDP/UDP => dATP/dGTP/dCTP/dUTP (M00053)
PRPP biosynthesis, ribose-5P => PRPP (M00005)
Guanine ribonucleotide degradation, GMP => Urate (M00959)
Adenine ribonucleotide degradation, AMP => Urate (M00958)
